Tetrahydrofolate interconversion in Salinarimonas soli

Class: One-carbon metabolism. Proteins placed by automatic annotation (unreviewed entries).

Member: glycine hydroxymethyltransferase (EC 2.1.2.1); D-alanine 2-hydroxymethyltransferase (EC 2.1.2.7). Genes: glyA (F0L46_06970, A0A5B2VHI9)
  (6R)-5,10-methylene-5,6,7,8-tetrahydrofolate + glycine + H2O = (6S)-5,6,7,8-tetrahydrofolate + L-serine [RHEA:15481]
  (6R)-5,10-methylene-5,6,7,8-tetrahydrofolate + D-alanine + H2O = 2-methylserine + (6S)-5,6,7,8-tetrahydrofolate [RHEA:10064]
Member: methylenetetrahydrofolate reductase (NADH) (EC 1.5.1.54); methylenetetrahydrofolate reductase [NAD(P)H] (EC 1.5.1.20). Genes: metF (F0L46_09640, A0A5B2VCQ5)
  (6S)-5-methyl-5,6,7,8-tetrahydrofolate + NAD(+) = (6R)-5,10-methylene-5,6,7,8-tetrahydrofolate + NADH + H(+) [RHEA:19821]
Member: methenyltetrahydrofolate cyclohydrolase (EC 3.5.4.9); methylenetetrahydrofolate dehydrogenase (NADP(+)) (EC 1.5.1.5). Genes: folD (F0L46_12615, A0A5B2VET7)
  (6R)-5,10-methenyltetrahydrofolate + H2O = (6R)-10-formyltetrahydrofolate + H(+) [RHEA:23700]
  (6R)-5,10-methylene-5,6,7,8-tetrahydrofolate + NADP(+) = (6R)-5,10-methenyltetrahydrofolate + NADPH [RHEA:22812]
